L-homocysteine biosynthesis in Herbaspirillum aquaticum

Class: Amino-acid biosynthesis. Proteins placed by automatic annotation (unreviewed entries).

Sub-pathway: L-homocysteine from S-adenosyl-L-homocysteine
Step 1 of 1: adenosylhomocysteinase (EC 3.13.2.1). Genes: ahcY (CEJ45_10465, A0A225SVD8)
  S-adenosyl-L-homocysteine + H2O = L-homocysteine + adenosine [RHEA:21708]
